EMBL GEMs Stappia stellulata DSM 5886: Nucleotides
Organism: Stappia stellulata DSM 5886
4 reactions and 3 genes.
The model file names no subsystems; reactions are grouped by the subsystem or pathway that their identifiers have in BiGG, VMH, KEGG or MetaCyc, so a group may be only a fragment of its pathway.

- DAMP + DATP ⇌ 2 DADP in the cytosol. Adenylate kinase (d form), encoded by WP_029057561.1.
- CMP + CTP ⇌ 2 CDP in the cytosol. Adenylate kinase, encoded by WP_029057561.1.
- CTP + DCMP ⇌ CDP + DCDP in the cytosol. Adenylate kinase, encoded by WP_029057561.1.
- ATP + H+ + Sulfate → Adenosine 5'-phosphosulfate + Diphosphate in the cytosol. Sulfate adenylyltransferase (EC 2.7.7.4), encoded by WP_029059650.1 and WP_029059651.1.

Genes: WP_029057561.1, WP_029059650.1, WP_029059651.1